Organism: Fischerella muscicola CCMEE 5323. Proteins placed by automatic annotation (unreviewed entries).

Member: beta-ketoacyl-[acyl-carrier-protein] synthase III (EC 2.3.1.180); branched-chain beta-ketoacyl-[acyl-carrier-protein] synthase (EC 2.3.1.300). Genes: fabH (CEN44_04290, A0A2N6K794), fabH (CEN44_01985, A0A2N6K8G0)
  malonyl-[ACP] + acetyl-CoA + H(+) = 3-oxobutanoyl-[ACP] + CO2 + CoA [RHEA:12080]
  2-methylpropanoyl-CoA + malonyl-[ACP] + H(+) = 4-methyl-3-oxopentanoyl-[ACP] + CO2 + CoA [RHEA:42268]
  3-methylbutanoyl-CoA + malonyl-[ACP] + H(+) = 5-methyl-3-oxohexanoyl-[ACP] + CO2 + CoA [RHEA:42272]
  (2S)-2-methylbutanoyl-CoA + malonyl-[ACP] + H(+) = (4S)-4-methyl-3-oxohexanoyl-[ACP] + CO2 + CoA [RHEA:42276]
Member: 3-oxoacyl-[acyl-carrier-protein] reductase (EC 1.1.1.100). Genes: fabG (CEN44_18930, A0A2N6JZK6)
  a (3R)-hydroxyacyl-[ACP] + NADP(+) = a 3-oxoacyl-[ACP] + NADPH + H(+) [RHEA:17397]
Member: beta-ketoacyl-[acyl-carrier-protein] synthase I (EC 2.3.1.41); beta-ketoacyl-[acyl-carrier-protein] synthase II (EC 2.3.1.179). Genes: fabF (CEN44_13410, A0A2N6K2G2)
  a fatty acyl-[ACP] + malonyl-[ACP] + H(+) = a 3-oxoacyl-[ACP] + holo-[ACP] + CO2 [RHEA:22836]
  (9Z)-hexadecenoyl-[ACP] + malonyl-[ACP] + H(+) = 3-oxo-(11Z)-octadecenoyl-[ACP] + holo-[ACP] + CO2 [RHEA:55040]
Other members. Genes: accB (CEN44_20930, A0A2N6JYK0), acpP (CEN44_13405, A0A2N6K2K6), acpP (CEN44_02000, A0A2N6K8D4)

Pathway: fatty acid biosynthesis (lipid metabolism) in Fischerella muscicola CCMEE 5323.
